A KEGG organism pathway
Organism: Zalophus californianus (California sea lion) (Eukaryotes > Animals > Mammals > Carnivora)
The steps and any description are KEGG's general ones. This genome's genes are matched to them by orthology.

Interactions and regulation (reference wiring, genes placed by orthology):
- Key: -> activation, -| inhibition, => induced expression, =| repressed expression, --- binding, -+- dissociation, ..> indirect effect, -/- lost interaction, ... state change.
- CSF1 -> CSF1R
- CSF1R -> GRB2; PIK3R3 group (PIK3R3, PIK3R2, PIK3R1, PIK3CB, PIK3CA, PIK3CD) (indirect effect)
- GRB2 -> MAPK1/MAPK3 (indirect effect)
- PIK3R3 group -> AKT1/AKT3/AKT2 (indirect effect)
- IFNG -> IFNGR1/IFNGR2
- IFNGR1/IFNGR2 -> STAT1 (indirect effect)
- STAT1 -| TRAF6/TRAF2 (indirect effect)
- TRAF6/TRAF2 -> the complex of MAP3K7 + TAB1/TAB2
- TRAF6/TRAF2 --- LCK/FYN; GAB2
- TRAF6/TRAF2 -> RAC1/113919987 [RAC1]; MAP3K14 (indirect effect)
- LCK/FYN -> PIK3R3 group (indirect effect)
- MAP3K14 -> CHUK (phosphorylation)
- CHUK -> RELB/NFKB2 (phosphorylation)
- RELB/NFKB2 => NFATC1; IFNB1
- GAB2 --- PLCG2
- RAC1/113919987 [RAC1] -> NOX1 group (NOX1, NCF2, NCF1, NCF4, 113936564 [CYBA])
- IL1A/IL1B -> IL1R1
- IL1R1 -> TRAF6/TRAF2 (indirect effect)
- CYLD -| TRAF6/TRAF2
- CYLD --- SQSTM1
- SQSTM1 --- TRAF6/TRAF2
- TNF -> TNFRSF1A
- TNFRSF1A -> TRAF6/TRAF2
- TGFB1/TGFB2 -> TGFBR1/TGFBR2
- TNFRSF11B -| TNFSF11
- TNFSF11 -> TNFRSF11A
- TNFRSF11A -> TRAF6/TRAF2
- TNFRSF11A -> BTK/TEC (indirect effect)
- TNFRSF11A -> FCGR1A/113933575 [FCGR2B]; TYROBP (phosphorylation, indirect effect)
- BTK/TEC -> PLCG2 (phosphorylation)
- BTK/TEC --- BLNK/LCP2
- BLNK/LCP2 --- PLCG2
- FHL2 -| TRAF6/TRAF2
- MAP3K7 -> MAP2K1; MAP2K6; MAP2K7 (phosphorylation, indirect effect)
- MAP3K7 -> IKBKB (phosphorylation)
- IKBKB phosphorylates NFKBIA
- NFKBIA -+- NFKB1/RELA
- NFKB1/RELA => NFATC1; IFNB1
- MAP2K6 -> MAPK12 group (MAPK12, MAPK11, MAPK14, MAPK13) (phosphorylation)
- MAPK12 group -> FOS group (FOS, FOSL1, FOSL2, FOSB, JUN, JUND, JUNB) (phosphorylation)
- FOS group => NFATC1; IFNB1; CTSK; ACP5; CALCR; ITGB3
- MAP2K7 -> MAPK8/MAPK10/MAPK9 (phosphorylation)
- MAPK8/MAPK10/MAPK9 -> FOS group (phosphorylation)
- the complex of OSCAR + FCGR1A/113933575 [FCGR2B] --- SYK
- SYK -> BLNK/LCP2 (phosphorylation)
- the complex of TREM2 + TYROBP --- SYK
- Hydrogen peroxide -> MAPK12 group; MAPK8/MAPK10/MAPK9 (indirect effect)
- PPP3CB group (PPP3CB, PPP3CC, PPP3CA, PPP3R2, PPP3R1) -> NFATC1 (dephosphorylation)
- NFATC1 => CTSK; ACP5; CALCR; ITGB3
- IFNB1 -> IFNAR1/IFNAR2
- IFNAR1/IFNAR2 --- JAK1/TYK2
- JAK1/TYK2 -> STAT1/STAT2 (phosphorylation)
- STAT1/STAT2 --- IRF9
- IRF9 -| FOS (indirect effect)
- SOCS1/SOCS3 --- JAK1/TYK2
- CAMK4 -> CREB1 (phosphorylation)
- CREB1 => CTSK; ACP5; CALCR; ITGB3; FOS
- PPARG => FOS

Genes:
- PIK3CB (113917022): phosphatidylinositol 4,5-bisphosphate 3-kinase catalytic subunit beta isoform isoform X1 [K00922; EC 2.7.1.153]
- PIK3CA (113918898): phosphatidylinositol 4,5-bisphosphate 3-kinase catalytic subunit alpha isoform [K00922; EC 2.7.1.153]
- PIK3CD (113924761): phosphatidylinositol 4,5-bisphosphate 3-kinase catalytic subunit delta isoform isoform X1 [K00922; EC 2.7.1.153]
- CTSK (113915477): cathepsin K isoform X1 [K01371; EC 3.4.22.38]
- NFKB1 (113924266): nuclear factor NF-kappa-B p105 subunit isoform X1 [K02580]
- PIK3R3 (113911688): phosphatidylinositol 3-kinase regulatory subunit gamma isoform X1 [K02649]
- PIK3R2 (113917179): phosphatidylinositol 3-kinase regulatory subunit beta [K02649]
- PIK3R1 (113928897): phosphatidylinositol 3-kinase regulatory subunit alpha isoform X1 [K02649]
- TNF (113927740): tumor necrosis factor [K03156]
- TNFRSF1A (113922015): tumor necrosis factor receptor superfamily member 1A [K03158]
- TRAF2 (113934602): TNF receptor-associated factor 2 isoform X1 [K03173; EC 2.3.2.27]
- TRAF6 (113913973): TNF receptor-associated factor 6 [K03175; EC 2.3.2.27]
- PPP3CB (113919467): serine/threonine-protein phosphatase 2B catalytic subunit beta isoform isoform X1 [K04348; EC 3.1.3.16]
- PPP3CC (113924138): serine/threonine-protein phosphatase 2B catalytic subunit gamma isoform isoform X1 [K04348; EC 3.1.3.16]
- PPP3CA (113924414): serine/threonine-protein phosphatase 2B catalytic subunit alpha isoform isoform X1 [K04348; EC 3.1.3.16]
- GRB2 (113939579): growth factor receptor-bound protein 2 isoform X1 [K04364]
- MAP2K1 (113908979): dual specificity mitogen-activated protein kinase kinase 1 isoform X1 [K04368; EC 2.7.12.2]
- MAPK1 (113912320): mitogen-activated protein kinase 1 [K04371; EC 2.7.11.24]
- MAPK3 (113933258): mitogen-activated protein kinase 3 [K04371; EC 2.7.11.24]
- FOS (113910278): proto-oncogene c-Fos [K04379]
- IL1A (113938273): interleukin-1 alpha isoform X1 [K04383]
- IL1R1 (113938587): interleukin-1 receptor type 1 isoform X1 [K04386]
- TGFBR2 (113916407): TGF-beta receptor type-2 [K04388; EC 2.7.11.30]
- 113919987: Ras-related C3 botulinum toxin substrate 1 [K04392]
- RAC1 (113932378): ras-related C3 botulinum toxin substrate 1 [K04392]
- TAB1 (113921522): TGF-beta-activated kinase 1 and MAP3K7-binding protein 1 isoform X1 [K04403]
- TAB2 (113927705): TGF-beta-activated kinase 1 and MAP3K7-binding protein 2 [K04404]
- MAP3K7 (113926671): mitogen-activated protein kinase kinase kinase 7 isoform X1 [K04427; EC 2.7.11.25]
- MAP2K7 (113917379): dual specificity mitogen-activated protein kinase kinase 7 isoform X1 [K04431; EC 2.7.12.2]
- MAP2K6 (113908216): LOW QUALITY PROTEIN: dual specificity mitogen-activated protein kinase kinase 6 [K04433; EC 2.7.12.2]
- MAPK8 (113922602): mitogen-activated protein kinase 8 isoform X1 [K04440; EC 2.7.11.24]
- MAPK10 (113925863): mitogen-activated protein kinase 10 isoform X1 [K04440; EC 2.7.11.24]
- MAPK9 (113928769): mitogen-activated protein kinase 9 isoform X1 [K04440; EC 2.7.11.24]
- MAPK12 (113921975): mitogen-activated protein kinase 12 isoform X1 [K04441; EC 2.7.11.24]
- MAPK11 (113923113): mitogen-activated protein kinase 11 isoform X1 [K04441; EC 2.7.11.24]
- MAPK14 (113926549): mitogen-activated protein kinase 14 isoform X1 [K04441; EC 2.7.11.24]
- MAPK13 (113927499): mitogen-activated protein kinase 13 isoform X1 [K04441; EC 2.7.11.24]
- NFATC1 (113926172): nuclear factor of activated T-cells, cytoplasmic 1 isoform X1 [K04446]
- JUN (113939569): transcription factor AP-1 [K04448]
- JUND (113918550): transcription factor jun-D [K04449]
- AKT1 (113910017): RAC-alpha serine/threonine-protein kinase isoform X1 [K04456; EC 2.7.11.1]
- AKT3 (113932035): RAC-gamma serine/threonine-protein kinase isoform X1 [K04456; EC 2.7.11.1]
- AKT2 (113935537): RAC-beta serine/threonine-protein kinase isoform X1 [K04456; EC 2.7.11.1]
- MAP3K14 (113939264): mitogen-activated protein kinase kinase kinase 14 [K04466; EC 2.7.11.25]
- CHUK (113923411): inhibitor of nuclear factor kappa-B kinase subunit alpha isoform X1 [K04467; EC 2.7.11.10]
- NFKB2 (113923941): nuclear factor NF-kappa-B p100 subunit isoform X1 [K04469]
- FOSL1 (113915188): fos-like antigen 1 [K04502]
- IL1B (113937839): interleukin-1 beta [K04519]
- CALCR (113911429): calcitonin receptor [K04576]
- TGFBR1 (113934484): LOW QUALITY PROTEIN: TGF-beta receptor type-1 [K04674; EC 2.7.11.30]
- IFNG (113922097): interferon gamma isoform X1 [K04687]
- IRF9 (113910424): interferon regulatory factor 9 isoform X1 [K04693]
- SOCS1 (113932751): suppressor of cytokine signaling 1 [K04694]
- SOCS3 (113939748): suppressor of cytokine signaling 3 [K04696]
- NFKBIA (113910226): NF-kappa-B inhibitor alpha isoform X1 [K04734]
- RELA (113914948): transcription factor p65 [K04735]
- ITPR1 (113918169): inositol 1,4,5-trisphosphate receptor type 1 isoform X1 [K04958]
- ITPR2 (113921922): inositol 1,4,5-trisphosphate receptor type 2 isoform X1 [K04959]
- ITPR3 (113927035): inositol 1,4,5-trisphosphate receptor type 3 isoform X1 [K04960]
- CSF1R (113928740): macrophage colony-stimulating factor 1 receptor [K05090; EC 2.7.10.1]
- IFNAR1 (113918089): interferon alpha/beta receptor 1 isoform X1 [K05130]
- IFNAR2 (113916429): interferon alpha/beta receptor 2 isoform X1 [K05131]
- IFNGR1 (113927325): LOW QUALITY PROTEIN: interferon gamma receptor 1 [K05132]
- IFNGR2 (113918583): interferon gamma receptor 2 [K05133]
- TNFRSF11A (113913070): tumor necrosis factor receptor superfamily member 11A [K05147]
- TNFRSF11B (113916742): tumor necrosis factor receptor superfamily member 11B [K05148]
- IFNB1 (113934419): interferon beta [K05415]
- CSF1 (113935588): LOW QUALITY PROTEIN: macrophage colony-stimulating factor 1 [K05453]
- TNFSF11 (113920567): tumor necrosis factor ligand superfamily member 11 [K05473]
- FYN (113927359): tyrosine-protein kinase Fyn isoform X1 [K05703; EC 2.7.10.2]
- ATP2A2 (113912650): sarcoplasmic/endoplasmic reticulum calcium ATPase 2 [K05853; EC 7.2.2.10]
- ATP2A1 (113933138): sarcoplasmic/endoplasmic reticulum calcium ATPase 1 isoform X1 [K05853; EC 7.2.2.10]
- ATP2A3 (113939436): sarcoplasmic/endoplasmic reticulum calcium ATPase 3 isoform X1 [K05853; EC 7.2.2.10]
- SYK (113934433): tyrosine-protein kinase SYK isoform X1 [K05855; EC 2.7.10.2]
- LCK (113932258): tyrosine-protein kinase Lck [K05856; EC 2.7.10.2]
- PLCG2 (113936075): 1-phosphatidylinositol 4,5-bisphosphate phosphodiesterase gamma-2 [K05859; EC 3.1.4.11]
- CAMK4 (113929737): calcium/calmodulin-dependent protein kinase type IV isoform X1 [K05869; EC 2.7.11.17]
- CREB1 (113919503): cyclic AMP-responsive element-binding protein 1 isoform X1 [K05870]
- PPP3R2 (113934908): calcineurin subunit B type 2 [K06268]
- PPP3R1 (113937385): calcineurin subunit B type 1 [K06268]
- ITGB3 (113939702): integrin beta-3 [K06493]
- FCGR1A (113931112): high affinity immunoglobulin gamma Fc receptor I [K06498]
- IKBKB (113924180): LOW QUALITY PROTEIN: inhibitor of nuclear factor kappa-B kinase subunit beta [K07209; EC 2.7.11.10]
- 113930597: inhibitor of nuclear factor kappa-B kinase subunit gamma [K07210]
- IKBKG (113930605): NF-kappa-B essential modulator isoform X1 [K07210]
- 118356554: inhibitor of nuclear factor kappa-B kinase subunit gamma [K07210]
- LCP2 (113928914): lymphocyte cytosolic protein 2 [K07361]
- TEC (113925248): tyrosine-protein kinase Tec isoform X1 [K07364; EC 2.7.10.2]
- BTK (113930696): tyrosine-protein kinase BTK [K07370; EC 2.7.10.2]
- BLNK (113923682): B-cell linker protein [K07371]
- TYROBP (113935651): TYRO protein tyrosine kinase binding protein [K07992]
- NOX1 (113930946): NADPH oxidase 1 isoform X1 [K08008]
- 113936564: cytochrome b-245, alpha polypeptide [K08009]
- NCF2 (113931998): neutrophil cytosol factor 2 isoform X1 [K08010]
- NCF1 (113931739): neutrophil cytosol factor 1 [K08011]
- NCF4 (113923107): neutrophil cytosol factor 4 [K08012]
- GAB2 (113914003): GRB2-associated-binding protein 2 [K08091]
- PPARG (113918247): peroxisome proliferator-activated receptor gamma isoform X1 [K08530]
- CYLD (113935490): ubiquitin carboxyl-terminal hydrolase CYLD isoform X1 [K08601; EC 3.4.19.12]
- JUNB (113917030): transcription factor jun-B [K09028]
- FOSB (113935326): protein fosB isoform X1 [K09029]
- FOSL2 (113938218): fos-like antigen 2 [K09030]
- RELB (113936017): transcription factor RelB isoform X1 [K09253]
- SPI1 (113914989): transcription factor PU.1 [K09438]
- MITF (113917283): microphthalmia-associated transcription factor [K09455]
- JAK1 (113908976): tyrosine-protein kinase JAK1 [K11217; EC 2.7.10.2]
- TYK2 (113916105): non-receptor tyrosine-protein kinase TYK2 isoform X1 [K11219; EC 2.7.10.2]
- STAT1 (113919574): signal transducer and activator of transcription 1-alpha/beta [K11220]
- STAT2 (113922098): signal transducer and activator of transcription 2 isoform X1 [K11221]
- 113933575: low affinity immunoglobulin gamma Fc receptor II-b [K12560]
- TGFB1 (113936424): transforming growth factor beta-1 proprotein isoform X1 [K13375]
- TGFB2 (113932123): transforming growth factor beta-2 proprotein isoform X1 [K13376]
- OSCAR (113935867): osteoclast-associated immunoglobulin-like receptor [K14377]
- TREM2 (113927335): triggering receptor expressed on myeloid cells 2 [K14378]
- ACP5 (113917413): tartrate-resistant acid phosphatase type 5 [K14379; EC 3.1.3.2]
- FHL2 (113937497): four and a half LIM domains protein 2 [K14380]
- SQSTM1 (113929395): sequestosome-1 isoform X1 [K14381]
- NFATC2 (113938162): nuclear factor of activated T-cells, cytoplasmic 2 isoform X1 [K17332]
- TMEM64 (113934962): transmembrane protein 64 [K26770]

This pathway is Osteoclast differentiation - Zalophus californianus (California sea lion).
KEGG pathway zca04380
Class: Organismal Systems > Development and regeneration
